# DNA replication - Granulicatella elegans
KEGG pathway geg03030
Organism: Granulicatella elegans (Prokaryotes > Bacteria > Bacilli > Granulicatella)
Genes are placed on KEGG's reference pathway by orthology. The organism may not use every step.
Class: Genetic Information Processing > Replication and repair

[Genes]
dnaE (LK443_08885): DNA polymerase III subunit alpha [K02337; EC 2.7.7.7]
LK443_08460: PolC-type DNA polymerase III [K03763; EC 2.7.7.7]
dnaX (LK443_04620): DNA polymerase III subunit gamma/tau [K02343; EC 2.7.7.7]
holB (LK443_04755): DNA polymerase III subunit delta' [K02341; EC 2.7.7.7]
holA (LK443_05455): DNA polymerase III subunit delta [K02340; EC 2.7.7.7]
dnaN (LK443_02725): DNA polymerase III subunit beta [K02338; EC 2.7.7.7]
dnaB (LK443_03285): replicative DNA helicase [K02314; EC 5.6.2.3]
dnaG (LK443_08535): DNA primase [K02316; EC 2.7.7.101]
ssb (LK443_02790): single-stranded DNA-binding protein [K03111]
LK443_04485: single-stranded DNA-binding protein [K03111]
LK443_06840: ribonuclease HI family protein [K03469; EC 3.1.26.4]
LK443_07495: ribonuclease HII [K03470; EC 3.1.26.4]
rnhC (LK443_09340): ribonuclease HIII [K03471; EC 3.1.26.4]
polA (LK443_06270): DNA polymerase I [K02335; EC 2.7.7.7]
ligA (LK443_01895): NAD-dependent DNA ligase LigA [K01972; EC 6.5.1.2]
